# POMC
Organism: Homo sapiens
Modification: phosphorylation
Evidence: text mining, prediction, high-throughput screens or automatic expansion of pathway diagrams; not curated as such by hand; the effect may be indirect
Protein name: Pro-opiomelanocortin

Proteins and sites reported downstream:
1. CTNNB1: Ser675 [REACH; PMID 25560280, 30755582]
2. GSK3B: Ser9 [REACH; PMID 29399291]
3. PRKD1: Ser910 [REACH; PMID 19961896]
4. TBC1D1: Ser237 [REACH; PMID 27467141]; Thr596 [REACH; PMID 27467141]
5. TP53: Ser15 [REACH; PMID 28259754]